Organism: Chondrus crispus
Source: MapMan bin assignment (Mercator4 X4, Ensembl Plants 39)

Genes assigned to this bin (1):
- CHC_T00004458001 (hypothetical protein)

MapMan bin: Amino acid metabolism > biosynthesis > aspartate family > asparagine > glutamine-dependent asparagine synthetase
Identifier: 4.1.2.1.1
Parent bin: Amino acid metabolism > biosynthesis > aspartate family > asparagine
